UDP-sugars interconversion

Organism: Marchantia polymorpha
Source: MpolymorphaCyc enzyme list, placed on PMN pathways by enzyme name (computationally predicted pathway/genome database)

Reaction steps:
[UDP-β-L-rhamnose biosynthesis]
1. UDP-α-D-glucose => H2O + UDP-4-dehydro-6-deoxy-α-D-glucose (EC 4.2.1.76; UDP-GLUCOSE-46-DEHYDRATASE-RXN)
   enzyme: UDP-glucose 4,6-dehydratase, encoded by Mapoly0035s0059
2. UDP-4-dehydro-6-deoxy-α-D-glucose <=> UDP-4-dehydro-β-L-rhamnose (EC 5.1.3; RXN-18332)
   enzyme: UDP-4-dehydro-6-deoxy-alpha-D-glucose 3,5-epimerase, encoded by Mapoly0035s0059, Mapoly0005s0120
3. UDP-4-dehydro-β-L-rhamnose + NADPH + H+ => UDP-β-L-rhamnose + NADP+ (EC 1.1.1; RXN-10740)
   enzyme: UDP-4-keto-rhamnose-4-keto-reductase, encoded by Mapoly0035s0059, Mapoly0005s0120
[UDP-α-D-glucuronate biosynthesis (from UDP-glucose)]
4. UDP-α-D-glucose + H2O + 2 NAD+ => UDP-α-D-glucuronate + 2 NADH + 3 H+ (EC 1.1.1.22; UGD-RXN)
   enzyme: UDP-glucose 6-dehydrogenase, encoded by Mapoly0154s0033, Mapoly0108s0005, Mapoly0108s0006, Mapoly0110s0053, Mapoly1179s0001
[UDP-α-D-xylose biosynthesis]
5. UDP-α-D-glucuronate + H+ => UDP-α-D-xylose + CO2 (EC 4.1.1.35; UDP-GLUCURONATE-DECARBOXYLASE-RXN)
   enzyme: UDP-xylose synthase, encoded by Mapoly0001s0477, Mapoly0073s0028, Mapoly0019s0116, Mapoly0055s0105
[UDP-D-apiose biosynthesis (from UDP-D-glucuronate)]
6. H+ + UDP-α-D-glucuronate => UDP-D-apiose + CO2 (EC 4.1.1; RXN-7770)
[UDP-α-D-galacturonate biosynthesis I (from UDP-D-glucuronate)]
7. UDP-α-D-glucuronate => UDP-α-D-galacturonate (EC 5.1.3.6; UDP-GLUCURONATE-4-EPIMERASE-RXN)
   enzyme: UDP-glucuronate 4-epimerase, encoded by Mapoly0027s0071, Mapoly0051s0058, Mapoly0068s0025, Mapoly0072s0070, Mapoly0072s0071
[UDP-β-L-arabinose biosynthesis I (from UDP-α-D-xylose)]
8. UDP-α-D-xylose <=> UDP-β-L-arabinopyranose (EC 5.1.3.5; UDP-ARABINOSE-4-EPIMERASE-RXN)
   enzyme: UDP-xylose 4-epimerase, encoded by Mapoly0033s0059, Mapoly0067s0060, Mapoly0012s0160, Mapoly0068s0034, Mapoly0016s0172

Genes (21): Mapoly0035s0059, Mapoly0005s0120, Mapoly0154s0033, Mapoly0108s0005, Mapoly0108s0006, Mapoly0110s0053, Mapoly1179s0001, Mapoly0001s0477, Mapoly0073s0028, Mapoly0019s0116, Mapoly0055s0105, Mapoly0027s0071, Mapoly0051s0058, Mapoly0068s0025, Mapoly0072s0070, Mapoly0072s0071, Mapoly0033s0059, Mapoly0067s0060, Mapoly0012s0160, Mapoly0068s0034, Mapoly0016s0172

Identifier: PWY-5114
Pathway class: Metabolite Interconversion; UDP-sugar Biosynthesis
Sub-pathways: UDP-α-D-galacturonate biosynthesis I (from UDP-D-glucuronate); UDP-α-D-xylose biosynthesis; UDP-β-L-arabinose biosynthesis I (from UDP-α-D-xylose); UDP-β-L-rhamnose biosynthesis
Linked pathways: UDP-α-D-galacturonate -> UDP-α-D-galacturonate biosynthesis II (from D-galacturonate); UDP-β-L-arabinopyranose -> UDP-β-L-arabinose biosynthesis II (from β-L-arabinose)
Evidence in the reference record: computational

Summary (from the reference record of this pathway):
This super-pathway shows the interconnectivity of UDP-sugars in plants. For additional details on the various sugars, see the individual subpathways.
